# Naphthalene degradation - Rhodoferax koreensis
KEGG pathway rhy00626
Organism: Rhodoferax koreensis (Prokaryotes > Bacteria > Betaproteobacteria > Rhodoferax)
Genes are placed on KEGG's reference pathway by orthology. The organism may not use every step.
Class: Metabolism > Xenobiotics biodegradation and metabolism

[Reactions]
* 1-Hydroxymethylnaphthalene => 1-Naphthaldehyde. 1-Hydroxymethylnaphthalene + NAD+ <=> 1-Naphthaldehyde + NADH + H+ (R06917, EC 1.1.1.1). Catalysed by S-(hydroxymethyl)glutathione dehydrogenase / alcohol dehydrogenase: RD110_16350; alcohol dehydrogenase, propanol-preferring: RD110_14940, RD110_08670.
* (2-Naphthyl)methanol => 2-Naphthaldehyde. (2-Naphthyl)methanol + NAD+ <=> 2-Naphthaldehyde + NADH + H+ (R06927, EC 1.1.1.1). Catalysed by S-(hydroxymethyl)glutathione dehydrogenase / alcohol dehydrogenase: RD110_16350; alcohol dehydrogenase, propanol-preferring: RD110_14940, RD110_08670.

[Compounds on the reference map, across all species]
Catechol; Succinyl-CoA; 2,5-Dihydroxybenzoate; Salicylate; Naphthalene; (2-Naphthyl)methanol; 2,3-Dihydroxytoluene; Naphthalene-1,2-diol; 1-Hydroxy-2-naphthoate; cis-1,2-Dihydronaphthalene-1,2-diol; Salicylaldehyde; trans-o-Hydroxybenzylidenepyruvate; 2-Hydroxychromene-2-carboxylate; 4-Methylcatechol; 1-Methylnaphthalene; cis-1,2-Dihydroxy-1,2-dihydro-8-methylnaphthalene; 1,2-Dihydroxy-8-methylnaphthalene; 2-Hydroxy-8-methylchromene-2-carboxylate; 2-Hydroxy-3-methylbenzalpyruvate; 3-Methylsalicylaldehyde; 3-Methylsalicylate; 1-Hydroxymethylnaphthalene; 1-Naphthaldehyde; 1-Naphthoic acid; cis-1,2-Dihydroxy-1,2-dihydro-8-carboxynaphthalene; 1,2-Dihydroxy-8-carboxynaphthalene; 2-Carboxy-2-hydroxy-8-carboxychromene; 2-Hydroxy-3-carboxybenzalpyruvate; 3-Formylsalicylic acid; 2-Hydroxyisophthalic acid; 2-Methylnaphthalene; 2-Naphthaldehyde; 4-Formylsalicylic acid; 2-Naphthoic acid; cis-1,2-Dihydroxy-1,2-dihydro-7-methylnaphthalene; 4-Methylsalicylate; cis-1,2-Dihydroxy-1,2-dihydro-7-hydroxymethylnaphthalene; 1,2-Dihydroxy-7-hydroxymethylnaphthalene; 2-Hydroxy-7-hydroxymethylchromene-2-carboxylate; 2-Hydroxy-4-hydroxymethylbenzalpyruvate; 4-Hydroxymethylsalicylaldehyde; 4-Hydroxymethylsalicylate; 4-Hydroxymethylcatechol; 5,6,7,8-Tetrahydro-2-naphthoic acid; cis-2-Carboxycyclohexyl-acetic acid; Decahydro-2-naphthoic acid; Tetralin; 2-Naphtylmethylsuccinic acid; Naphthyl-2-methyl-succinyl-CoA; Naphthyl-2-methylene-succinyl-CoA; Naphthyl-2-hydroxymethyl-succinyl CoA; Naphthyl-2-oxomethyl-succinyl-CoA; 2-Naphthoyl-CoA; 1,6-Naphthalenedisulfonic acid; 2,6-Naphthalenedisulfonic acid; 1,2-Dihydroxynaphthalene-6-sulfonate; (Z)-4-(2-Hydroxy-5-sulfonatophenyl)-2-oxo-3-butenoate; 5-Sulfosalicylate; 1-Naphthalenesulfonic acid; 2-Naphthalenesulfonic acid

[Related pathways]
* Tyrosine metabolism; Benzoate degradation; Xylene degradation
